One subsystem of EMBL GEMs Idiomarina piscisalsi 10PY1A, a genome-scale metabolic model of Idiomarina piscisalsi 10PY1A: 12 reactions and 7 genes.
The model file names no subsystems; reactions are grouped by the subsystem or pathway that their identifiers have in BiGG, VMH, KEGG or MetaCyc, so a group may be only a fragment of its pathway.

- N-Acetyl-D-mannosamine + H2O + Phosphoenolpyruvate -> N-Acetylneuraminate + Phosphate in the cytosol. N-Acetylneuraminate pyruvate-lyase (EC 2.5.1.56), encoded by WP_088768655.1.
- H2O + Two linked disacharide pentapeptide and tripeptide murein units (uncrosslinked, middle of chain) -> D-Alanine + Two linked disacharide tetrapeptide and tripeptide murein units (uncrosslinked, middle of chain) in the periplasm. Murein D,D-carboxypeptidase (murein5p3p) (periplasm) (EC 3.4.16.4), encoded by WP_088768504.1.
- 2 Undecaprenyl-diphospho-N-acetylmuramoyl-(N-acetylglucosamine)-L-ala-D-glu-meso-2,6-diaminopimeloyl-D-ala-D-ala [cytosol] -> 2 H+ [cytosol] + 2 Undecaprenyl diphosphate [cytosol] + Two linked disacharide pentapeptide murein units (uncrosslinked, middle of chain) [periplasm]. Murein polymerizing transglycosylase, encoded by WP_088767226.1 or WP_088767431.1 or (WP_088767226.1 and WP_088768651.1) or (WP_088767431.1 and WP_088768651.1).
- Two linked disacharide pentapeptide murein units (uncrosslinked, middle of chain) -> D-Alanine + Two disacharide linked murein units, pentapeptide crosslinked tetrapeptide (A2pm->D-ala) (middle of chain) in the periplasm. Murein crosslinking transpeptidase 1A:(A2pm->D-ala) (periplasm), encoded by WP_088767226.1 or WP_088767431.1 or WP_088768500.1 or WP_088768899.1.
- H2O + Two disacharide linked murein units, pentapeptide crosslinked tetrapeptide (A2pm->D-ala) (middle of chain) -> D-Alanine + Two disacharide linked murein units, tetrapeptide corsslinked tetrapeptide (A2pm->D-ala) (middle of chain) in the periplasm. Murein D,D-carboxypeptidase (murein5px4p) (periplasm) (EC 3.4.16.4), encoded by WP_088768504.1.
- Two linked disacharide pentapeptide murein units (uncrosslinked, middle of chain) -> D-Alanyl-D-alanine + Two disacharide linked murein units, pentapeptide corsslinked tripeptide (A2pm->A2pm) (middle of chain) in the periplasm. Murein crosslinking transpeptidase 1B:(A2pm->A2pm) (periplasm), encoded by WP_088767226.1 or WP_088767431.1.
- H2O + Two disacharide linked murein units, pentapeptide corsslinked tripeptide (A2pm->A2pm) (middle of chain) -> D-Alanyl-D-alanine + Two disacharide linked murein units, tripeptide crosslinked tripeptide (A2pm->A2pm) (middle of chain) in the periplasm. Murein L,D-carboxypeptidase (murein5px3p) (periplasm) (EC 3.4.17.13), no gene assigned.
- H2O + Two linked disacharide pentapeptide murein units (uncrosslinked, middle of chain) -> D-Alanine + Two linked disacharide pentapeptide and tetrapeptide murein units (uncrosslinked, middle of chain) in the periplasm. Murein D,D-carboxypeptidase (murein5p5p) (periplasm) (EC 3.4.16.4), encoded by WP_088768504.1.
- H2O + Two linked disacharide pentapeptide and tetrapeptide murein units (uncrosslinked, middle of chain) -> D-Alanine + Two linked disacharide tetrapeptide murein units (uncrosslinked, middle of chain) in the periplasm. Murein D,D-carboxypeptidase (murein5p4p) (periplasm) (EC 3.4.16.4), encoded by WP_088768504.1.
- Undecaprenyl-diphospho-N-acetylmuramoyl-(N-acetylglucosamine)-L-ala-D-glu-meso-2,6-diaminopimeloyl-D-ala-D-ala [cytosol] + Two linked disacharide pentapeptide murein units (uncrosslinked, middle of chain) [periplasm] -> H+ [cytosol] + Undecaprenyl diphosphate [cytosol] + Three linked disacharide pentapeptide murein units (uncrosslinked, middle of chain) [periplasm]. Murein polymerizing transglycosylase 2 (three linked units), encoded by WP_088767226.1 or WP_088767431.1 or (WP_088767226.1 and WP_088768651.1) or (WP_088767431.1 and WP_088768651.1).
- Three linked disacharide pentapeptide murein units (uncrosslinked, middle of chain) -> 2 D-Alanine + Three disacharide linked murein units (pentapeptide crosslinked tetrapeptide (A2pm->D-ala) tetrapeptide corsslinked tetrapeptide (A2pm->D-ala)) (middle of chain) in the periplasm. Murein crosslinking transpeptidase 1A:(A2pm->D-ala) (periplasm), encoded by WP_088767226.1 or WP_088767431.1 or WP_088768500.1 or WP_088768899.1.
- H2O + Three disacharide linked murein units (pentapeptide crosslinked tetrapeptide (A2pm->D-ala) tetrapeptide corsslinked tetrapeptide (A2pm->D-ala)) (middle of chain) -> D-Alanine + Three disacharide linked murein units (tetrapeptide crosslinked tetrapeptide (A2pm->D-ala) & tetrapeptide corsslinked tetrapeptide (A2pm->D-ala)) (middle of chain) in the periplasm. Murein D,D-carboxypeptidase (murein5px4px4p) (periplasm) (EC 3.4.16.4), encoded by WP_088768504.1.

Genes: WP_088768655.1, WP_088767226.1, WP_088767431.1, WP_088768500.1, WP_088768899.1, WP_088768504.1, WP_088768651.1

Subsystem: Murein Biosynthesis